# Cell cycle organisation > mitosis and meiosis > meiotic recombination > meiotic crossover > class I interference-sensitive crossover pathway > SHOC1-PTD heterodimer > endonuclease component SHOC1/ZIP2

Organism: Capsicum annuum
Source: MapMan bin assignment (PLAZA 5.0)

Genes assigned to this bin (1):
- CAN.G490.30

Identifier: 13.3.5.5.1.4.2
Parent bin: Cell cycle organisation > mitosis and meiosis > meiotic recombination > meiotic crossover > class I interference-sensitive crossover pathway > SHOC1-PTD heterodimer
